Glycerolipid metabolism - Pseudomonas asgharzadehiana
KEGG pathway pasg00561
Organism: Pseudomonas asgharzadehiana (Prokaryotes > Bacteria > other Gammaproteobacteria > Pseudomonas)
Genes are placed on KEGG's reference pathway by orthology. The organism may not use every step.
Class: Metabolism > Lipid metabolism

Acylglycerol degradation (module M00098, partly present)
Step 1: Triacylglycerol => 1,2-Diacyl-sn-glycerol. Triacylglycerol + H2O <=> 1,2-Diacyl-sn-glycerol + Fatty acid (R02250, EC 3.1.1.3). Catalysed by triacylglycerol lipase: KSS96_03780.
Step 2: 1,2-Diacyl-sn-glycerol => 1-Acylglycerol. 1,2-Diacyl-sn-glycerol + H2O <=> 1-Acylglycerol + Fatty acid (R02687, EC 3.1.1.3). Catalysed by triacylglycerol lipase: KSS96_03780.
Step 3: 1-Acylglycerol => Glycerol. Reaction R01351. No gene is listed for this step.

Further reactions
* sn-Glycerol 3-phosphate => 1-Acyl-sn-glycerol 3-phosphate. sn-Glycerol 3-phosphate + Acyl-CoA <=> 1-Acyl-sn-glycerol 3-phosphate + CoA (R00851, EC 2.3.1.15). Catalysed by glycerol-3-phosphate O-acyltransferase: plsB (KSS96_07080).
* 1-Acyl-sn-glycerol 3-phosphate => Phosphatidate. Phosphatidate + CoA <=> 1-Acyl-sn-glycerol 3-phosphate + Acyl-CoA (R02241, EC 2.3.1.51). Catalysed by 1-acyl-sn-glycerol-3-phosphate acyltransferase: KSS96_00920, KSS96_21525.
* Glycerol => sn-Glycerol 3-phosphate. ATP + Glycerol <=> ADP + sn-Glycerol 3-phosphate (R00847, EC 2.7.1.30). Catalysed by glycerol kinase: glpK (KSS96_06375), KSS96_17270.
* Acyl phosphate + sn-Glycerol 3-phosphate => 1-Acyl-sn-glycerol 3-phosphate. Acyl phosphate + sn-Glycerol 3-phosphate <=> 1-Acyl-sn-glycerol 3-phosphate + Orthophosphate (R12241, EC 2.3.1.275). Catalysed by acyl phosphate:glycerol-3-phosphate acyltransferase: plsY (KSS96_26135).
* 1,2-Diacyl-sn-glycerol => Phosphatidate. ATP + 1,2-Diacyl-sn-glycerol <=> ADP + Phosphatidate (R02240, EC 2.7.1.107). Catalysed by diacylglycerol kinase (ATP): KSS96_06805.
* Glycerone => Glycerone phosphate. Phosphoenolpyruvate + Glycerone <=> Pyruvate + Glycerone phosphate (R01012, EC 2.7.1.121). Catalysed by phosphoenolpyruvate---glycerone phosphotransferase subunit DhaK: KSS96_13205; phosphoenolpyruvate---glycerone phosphotransferase subunit DhaL: dhaL (KSS96_13200).
* D-Glyceraldehyde <=> D-Glycerate. D-Glyceraldehyde + NAD+ + H2O <=> D-Glycerate + NADH + H+ (R01752, EC 1.2.1.3). Catalysed by aldehyde dehydrogenase (NAD+): KSS96_11045, KSS96_11630.
* D-Glycerate => 2-Phospho-D-glycerate. D-Glycerate + ATP <=> 2-Phospho-D-glycerate + ADP (R08572, EC 2.7.1.165). Catalysed by glycerate 2-kinase: KSS96_15295; glycerate 2-kinase: KSS96_09345.
* Glycerol <=> D-Glyceraldehyde. Glycerol + NADP+ <=> D-Glyceraldehyde + NADPH + H+ (R01041, EC 1.1.1.2). Catalysed by alcohol dehydrogenase (NADP+): KSS96_21645.
* Acyl-[acyl-carrier protein] => Acyl phosphate. Acyl-[acyl-carrier protein] + Orthophosphate <=> Acyl phosphate + Acyl-carrier protein (R12240, EC 2.3.1.274). Catalysed by phosphate acyltransferase: plsX (KSS96_21785).

Compounds on the reference map, across all species
UDP-glucose; Acyl-CoA; sn-Glycerol 3-phosphate; D-Glucose 1-phosphate; Glycerone phosphate; Glycerol; Fatty acid; Acyl-[acyl-carrier protein]; Glycerone; 3-Phospho-D-glycerate; D-Glycerate; Phosphatidate; Triacylglycerol; D-Glyceraldehyde; 2-Phospho-D-glycerate; 1,2-Diacyl-sn-glycerol; 1-Acyl-sn-glycerol 3-phosphate; 3-Hydroxypropanal; 1-Acylglycerol; Acyl phosphate; Propane-1,3-diol; 1,2-Diacyl-3-beta-D-galactosyl-sn-glycerol; 3-D-Glucosyl-1,2-diacylglycerol; 2-Acyl-3-O-(beta-D-galactosyl)-sn-glycerol; 1,2-Diacyl-3-[3-(alpha-D-N-acetylneuraminyl)-beta-D-galactosyl]-sn-glycerol; 3-beta-D-Galactosyl-sn-glycerol; Digalactosyl-diacylglycerol; Acyl1-monogalactosyl-diacylglycerol; Diglucosyldiacylglycerol; Glycerophosphoglycoglycerolipid; Lipoteichoic acid; 1,2-Diacyl-3-alpha-D-glucosyl-sn-glycerol; alpha-Kojibiosyldiacylglycerol; UDP-6-sulfoquinovose; Sulfoquinovosyldiacylglycerol; Glycerophosphoglycoglycerolipid; Lipoteichoic acid; 1,2-Diacyl-3-O-[beta-D-galactosyl-(1->6)-beta-D-galactosyl]-sn-glycerol

Related pathways
* Glycolysis / Gluconeogenesis; Fatty acid degradation; Glycerophospholipid metabolism
